Tetrahydrofolate interconversion in Mycobacterium talmoniae

Class: One-carbon metabolism. Proteins placed by automatic annotation (unreviewed entries).

Member: glycine hydroxymethyltransferase (EC 2.1.2.1). Genes: glyA (BKN37_11775, A0A1S1NEJ5), glyA (BKN37_11765, A0A1S1NJ41)
  (6R)-5,10-methylene-5,6,7,8-tetrahydrofolate + glycine + H2O = (6S)-5,6,7,8-tetrahydrofolate + L-serine [RHEA:15481]
Member: methylenetetrahydrofolate dehydrogenase (NADP(+)) (EC 1.5.1.5); methenyltetrahydrofolate cyclohydrolase (EC 3.5.4.9). Genes: folD (BKN37_24970, A0A1S1MYA2), folD (BKN37_07290, A0A1S1NM77)
  (6R)-5,10-methylene-5,6,7,8-tetrahydrofolate + NADP(+) = (6R)-5,10-methenyltetrahydrofolate + NADPH [RHEA:22812]
  (6R)-5,10-methenyltetrahydrofolate + H2O = (6R)-10-formyltetrahydrofolate + H(+) [RHEA:23700]
